Riboflavin biosynthesis in Marinisporobacter balticus

Class: Cofactor biosynthesis. Proteins placed by automatic annotation (unreviewed entries).

Sub-pathway: 2-hydroxy-3-oxobutyl phosphate from D-ribulose 5-phosphate
Step 1 of 1: 3,4-dihydroxy-2-butanone-4-phosphate synthase (EC 4.1.99.12). Genes: ribB (EV214_11382, A0A4R2L5J4)
  D-ribulose 5-phosphate = (2S)-2-hydroxy-3-oxobutyl phosphate + formate + H(+) [RHEA:18457]
Step 1 of 1: 3,4-dihydroxy-2-butanone-4-phosphate synthase (EC 4.1.99.12); GTP cyclohydrolase II (EC 3.5.4.25). Genes: ribBA (EV214_10488, A0A4R2KXG0)
  D-ribulose 5-phosphate = (2S)-2-hydroxy-3-oxobutyl phosphate + formate + H(+) [RHEA:18457]
  GTP + 4 H2O = 2,5-diamino-6-hydroxy-4-(5-phosphoribosylamino)-pyrimidine + formate + 2 phosphate + 3 H(+) [RHEA:23704]

Sub-pathway: 5-amino-6-(D-ribitylamino)uracil from GTP
Step 2 of 4: diaminohydroxyphosphoribosylaminopyrimidine deaminase (EC 3.5.4.26); 5-amino-6-(5-phosphoribosylamino)uracil reductase (EC 1.1.1.193). Genes: EV214_10490 (A0A4R2L4E1)
  2,5-diamino-6-hydroxy-4-(5-phosphoribosylamino)-pyrimidine + H2O + H(+) = 5-amino-6-(5-phospho-D-ribosylamino)uracil + NH4(+) [RHEA:21868]
  5-amino-6-(5-phospho-D-ribitylamino)uracil + NADP(+) = 5-amino-6-(5-phospho-D-ribosylamino)uracil + NADPH + H(+) [RHEA:17845]

Sub-pathway: riboflavin from 2-hydroxy-3-oxobutyl phosphate and 5-amino-6-(D-ribitylamino)uracil
Step 1 of 2: 6,7-dimethyl-8-ribityllumazine synthase (EC 2.5.1.78). Genes: ribH (EV214_10487, A0A4R2KXN8)
  (2S)-2-hydroxy-3-oxobutyl phosphate + 5-amino-6-(D-ribitylamino)uracil = 6,7-dimethyl-8-(1-D-ribityl)lumazine + phosphate + 2 H2O + H(+) [RHEA:26152]
